Nitrogen metabolism - Simiaoa sunii
KEGG pathway ssun00910
Organism: Simiaoa sunii (Prokaryotes > Bacteria > Clostridia > Simiaoa)
Genes are placed on KEGG's reference pathway by orthology. The organism may not use every step.
Class: Metabolism > Energy metabolism

Reactions:
* Carbamoyl phosphate => Carbamate. ATP + Carbamate <=> ADP + Carbamoyl phosphate (R01395, EC 2.7.2.2). Catalysed by carbamate kinase: H9Q77_03810.
* Ammonia => L-Glutamine. ATP + L-Glutamate + Ammonia <=> ADP + Orthophosphate + L-Glutamine (R00253, EC 6.3.1.2). Catalysed by glutamine synthetase: H9Q77_01410, H9Q77_01415, glnA (H9Q77_03485).
* L-Glutamate <=> Ammonia. L-Glutamate + NADP+ + H2O <=> 2-Oxoglutarate + Ammonia + NADPH + H+ (R00248, EC 1.4.1.13, 1.4.1.4). Catalysed by glutamate dehydrogenase (NADP+): gdhA (H9Q77_08975); glutamate synthase (NADPH) large chain: gltB (H9Q77_04345); glutamate synthase (NADPH) small chain: H9Q77_04350, gltA (H9Q77_07855).
* L-Glutamine => L-Glutamate. 2 L-Glutamate + NADP+ <=> L-Glutamine + 2-Oxoglutarate + NADPH + H+ (R00114, EC 1.4.1.13). Catalysed by glutamate synthase (NADPH) large chain: gltB; glutamate synthase (NADPH) small chain: H9Q77_04350, gltA.
* CO2 => HCO3-. HCO3- + H+ <=> CO2 + H2O (R10092, EC 4.2.1.1). Catalysed by carbonic anhydrase: H9Q77_03025.
* 2-Nitropropane => Nitrite. Ethylnitronate + Oxygen + Reduced FMN <=> Acetaldehyde + Nitrite + FMN + H2O (R00025, EC 1.13.12.16). Catalysed by nitronate monooxygenase: H9Q77_15015.
